Organism: Helianthus annuus
Source: MapMan bin assignment (PLAZA 5.0)

Genes assigned to this bin (1):
- HanXRQChr14g0439861

MapMan bin: Protein translocation > mitochondrion > inner mitochondrion membrane TIM22 insertion system > component Tim22
Identifier: 23.2.4.1
Parent bin: Protein translocation > mitochondrion > inner mitochondrion membrane TIM22 insertion system
